Protein homeostasis > ubiquitin-proteasome system > ubiquitin-fold protein deconjugation > ubiquitin deconjugation > UBP deubiquitinase activities > deubiquitinase (UBP25)
Tripterygium wilfordii, MapMan bin assignment (PLAZA 5.0)

Identifier: 19.2.3.1.1.10
Parent bin: Protein homeostasis > ubiquitin-proteasome system > ubiquitin-fold protein deconjugation > ubiquitin deconjugation > UBP deubiquitinase activities

Genes assigned to this bin (1):
- TWI38G1884
